# Lysine degradation - Streptomyces fungicidicus
KEGG pathway sfug00310
Organism: Streptomyces fungicidicus (Prokaryotes > Bacteria > Actinomycetota > Streptomyces)
Projected from a reference pathway through KEGG orthologs, so not all of it need apply to this organism.
Class: Metabolism > Amino acid metabolism

Lysine degradation, bacteria, L-lysine => glutarate => succinate/acetyl-CoA (module M00957, partly present)
(1) L-Lysine => 5-Aminopentanamide. L-Lysine + Oxygen <=> 5-Aminopentanamide + CO2 + H2O (R00449, EC 1.13.12.2). Catalysed by lysine 2-monooxygenase: CNQ36_05825.
(2) 5-Aminopentanamide => 5-Aminopentanoate. 5-Aminopentanamide + H2O <=> 5-Aminopentanoate + Ammonia (R02273, EC 3.5.1.30). Catalysed by 5-aminopentanamidase: CNQ36_05830.
(3) 5-Aminopentanoate <=> 5-Oxopentanoate. 5-Aminopentanoate + 2-Oxoglutarate <=> 5-Oxopentanoate + L-Glutamate (R02274, EC 2.6.1.48). Catalysed by 4-aminobutyrate aminotransferase / (S)-3-amino-2-methylpropionate transaminase / 5-aminovalerate transaminase: gabT (CNQ36_28405).
(4) 5-Oxopentanoate <=> Glutarate. 5-Oxopentanoate + NAD+ + H2O <=> Glutarate + NADH + H+ (R02401, EC 1.2.1.20). Catalysed by succinate-semialdehyde dehydrogenase / glutarate-semialdehyde dehydrogenase: CNQ36_04675, gabD2 (CNQ36_21545).
(5) Glutarate + 2-Oxoglutarate => (S)-2-Hydroxyglutarate + Succinate. Reaction R12216. No gene is listed for this step.
(6) (S)-2-Hydroxyglutarate => 2-Oxoglutarate. (S)-2-Hydroxyglutarate + Quinone <=> 2-Oxoglutarate + Hydroquinone (R12217, EC 1.1.5.13). Catalysed by (S)-2-hydroxyglutarate dehydrogenase: CNQ36_16385.
(7) From the product of step 4: Glutarate => Glutaryl-CoA. Reaction R13035. No gene is listed for this step.
(8) Glutaryl-CoA => Crotonoyl-CoA. Glutaryl-CoA + Electron-transferring flavoprotein <=> Crotonoyl-CoA + Reduced electron-transferring flavoprotein + CO2 (R02488, EC 1.3.8.6). Catalysed by glutaryl-CoA dehydrogenase: CNQ36_07425.
(9) Crotonoyl-CoA => (S)-3-Hydroxybutanoyl-CoA. (S)-3-Hydroxybutanoyl-CoA <=> Crotonoyl-CoA + H2O (R03026, EC 4.2.1.17). Catalysed by enoyl-CoA hydratase: CNQ36_24895; 3-hydroxyacyl-CoA dehydrogenase / enoyl-CoA hydratase / 3-hydroxybutyryl-CoA epimerase: CNQ36_30880, CNQ36_01145.
(10) (S)-3-Hydroxybutanoyl-CoA <=> Acetoacetyl-CoA. (S)-3-Hydroxybutanoyl-CoA + NAD+ <=> Acetoacetyl-CoA + NADH + H+ (R01975, EC 1.1.1.35). Catalysed by 3-hydroxyacyl-CoA dehydrogenase / enoyl-CoA hydratase / 3-hydroxybutyryl-CoA epimerase: CNQ36_30880, CNQ36_01145.
(11) Acetoacetyl-CoA => Acetyl-CoA. 2 Acetyl-CoA <=> CoA + Acetoacetyl-CoA (R00238, EC 2.3.1.9). Catalysed by acetyl-CoA C-acetyltransferase: CNQ36_30875, CNQ36_01150, CNQ36_14075, CNQ36_20225, CNQ36_24605, CNQ36_29535.

Further reactions
- Enzyme N6-(dihydrolipoyl)lysine => Enzyme N6-(lipoyl)lysine. Enzyme N6-(dihydrolipoyl)lysine + NAD+ <=> Enzyme N6-(lipoyl)lysine + NADH + H+ (R07618, EC 1.8.1.4). Catalysed by dihydrolipoyl dehydrogenase: lpdA (CNQ36_09725).
- 4-Trimethylammoniobutanal => 4-Trimethylammoniobutanoate. 4-Trimethylammoniobutanal + NAD+ + H2O <=> 4-Trimethylammoniobutanoate + NADH + H+ (R03283, EC 1.2.1.3). Catalysed by aldehyde dehydrogenase (NAD+): CNQ36_07215, CNQ36_19360, CNQ36_22155.

Compounds on the reference map, across all species
Acetyl-CoA; 2-Oxoglutarate; Glycine; Succinate; L-Lysine; Thiamin diphosphate; Butanoyl-CoA; Acetoacetate; 2-Oxoadipate; Acetoacetyl-CoA; L-Pipecolate; 5-Aminopentanoate; N6-(L-1,3-Dicarboxypropyl)-L-lysine; (S)-2,3,4,5-Tetrahydropyridine-2-carboxylate; Carnitine; Glutarate; Glutaryl-CoA; D-Lysine; Crotonoyl-CoA; L-2-Aminoadipate; 5-Aminopentanamide; (R)-2-Hydroxyglutarate; (3S)-3,6-Diaminohexanoate; (S)-3-Hydroxybutanoyl-CoA; 4-Trimethylammoniobutanal; 4-Trimethylammoniobutanoate; (3S,5S)-3,5-Diaminohexanoate; Procollagen 5-hydroxy-L-lysine; (3S)-3-Hydroxy-N6,N6,N6-trimethyl-L-lysine; Cadaverine; Protein lysine; N6-Acetyl-L-lysine; 5-Acetamidopentanoate; (S)-2-Hydroxyglutarate; 6-Amino-2-oxohexanoate; 5-Oxopentanoate; 5-Phosphooxy-L-lysine; (S)-5-Amino-3-oxohexanoic acid; N6,N6,N6-Trimethyl-L-lysine; D-Lysopine; L-2-Aminoadipate 6-semialdehyde; Delta1-Piperideine-2-carboxylate; 5-(D-Galactosyloxy)-L-lysine-procollagen; (2R,5S)-2,5-Diaminohexanoate; L-3-Aminobutyryl-CoA; Protein N6-methyl-L-lysine; Protein N6,N6-dimethyl-L-lysine; Protein N6,N6,N6-trimethyl-L-lysine; 6-Acetamido-2-oxohexanoate; 2-Amino-5-oxohexanoate; [Dihydrolipoyllysine-residue succinyltransferase] S-glutaryldihydrolipoyllysine; 5-Aminopentanal; Enzyme N6-(lipoyl)lysine; Enzyme N6-(dihydrolipoyl)lysine; L-Hydroxylysine; 4-Carboxy-1-hydroxybutyryl-ThPP

Related pathways
- Citrate cycle (TCA cycle); Lysine biosynthesis; Penicillin and cephalosporin biosynthesis; Biotin metabolism
